Drug metabolism in Haemonchus contortus (part 2 of 4)
Subsystem of Haecon_GEMv07 (haecon-GEM), a genome-scale metabolic model of Haemonchus contortus. It holds 556 reactions and 30 genes.

147. oxidation of losartan to Losartan-M5 in hepatocytes (MAR12767)
   H+ + NADPH + O2 + Losartan -> H2O + NADP+ + Losartan-M5  (endoplasmic reticulum)
   Genes: V3C99_014759 or V3C99_014761 or V3C99_015041 or V3C99_015153
   Evidence: PMID 16029066, 1352222, 18378273

148. LSTNM5itr (MAR12963)
   Losartan-M5 [cytosol] <-> Losartan-M5 [endoplasmic reticulum]

149. glucuronidation of losartan to losartan-M7/Losartan-N2-glucuronide in hepatocytes (MAR12770)
   UDP-glucuronate + Losartan -> UDP + Losartan-N2-glucuronide / Losartan-M7  (endoplasmic reticulum)
   Genes: V3C99_007540
   Evidence: PMID 16029066, 1352222, 18378273

150. LSTNM7itr (MAR12964)
   Losartan-N2-glucuronide / Losartan-M7 [endoplasmic reticulum] <-> Losartan-N2-glucuronide / Losartan-M7 [cytosol]

151. uptake of Losartan-N2-glucuronide / Losartan-M7 into hepatocytes via diffusion (MAR12769)
   Losartan-N2-glucuronide / Losartan-M7 [extracellular] <-> Losartan-N2-glucuronide / Losartan-M7 [cytosol]
   Evidence: PMID 16029066

152. efflux of Losartan-N1-glucuronide into hepatic vein (MAR12759)
   Losartan-N1-glucuronide [cytosol] <-> Losartan-N1-glucuronide [extracellular]
   Evidence: PMID 9918907, 16029066, 9518174, 1352222

153. efflux of Losartan-M1 into hepatic vein (MAR12762)
   Losartan-M1 [cytosol] <-> Losartan-M1 [extracellular]
   Evidence: PMID 9918907, 16029066, 9518174, 1352222

154. efflux of Losartan-M2 into hepatic vein (MAR12764)
   Losartan-M2 [cytosol] <-> Losartan-M2 [extracellular]
   Evidence: PMID 9918907, 16029066, 9518174, 1352222

155. efflux of Losartan-M4 (glucuronide derivative) into hepatic vein (MAR12766)
   Losartan-M4 (glucuronide derivative) [cytosol] <-> Losartan-M4 (glucuronide derivative) [extracellular]
   Evidence: PMID 9918907, 16029066, 9518174, 1352222

156. efflux of Losartan-M5 into hepatic vein (MAR12768)
   Losartan-M5 [cytosol] <-> Losartan-M5 [extracellular]
   Evidence: PMID 9918907, 16029066, 9518174, 1352222

157. efflux of N-desmethyl-rosuvastatin into bile (MAR12793)
   ATP [cytosol] + H2O [cytosol] + N-desmethyl-rosuvastatin [cytosol] -> ADP [cytosol] + H+ [cytosol] + Pi [cytosol] + N-desmethyl-rosuvastatin [extracellular]
   Genes: V3C99_002790 or V3C99_008223 or V3C99_008229 or V3C99_008672 or V3C99_008675
   Note: https://link.springer.com/chapter/10.1007/978-1-4419-0840-7_2

158. oxidation of nifepine to nitropyridine metabolite in hepatocytes (MAR12801)
   NADP+ + nifedipine -> H+ + NADPH + Nitropyridine metabolite of nifedipine  (cytosol)
   Evidence: PMID 3203042, 12814972, 3609112

159. exit of nitropyridine metabolite of nifedipine into portal vein (MAR12799)
   Nitropyridine metabolite of nifedipine [cytosol] <-> Nitropyridine metabolite of nifedipine [extracellular]
   Evidence: PMID 3203042

160. NFDNPYitr (MAR12971)
   Nitropyridine metabolite of nifedipine [cytosol] <-> Nitropyridine metabolite of nifedipine [endoplasmic reticulum]

161. demethylation of nitropyridine metabolite of nifedipine in hepatocytes (MAR12796)
   SAH + Nitropyridine metabolite of nifedipine -> SAM + acid metabolite of nifedipine  (endoplasmic reticulum)
   Evidence: PMID 3203042, 12814972, 3609112

162. oxidation of acid metabolite of nifedipine in hepatocytes (MAR12794)
   H+ + NADPH + O2 + acid metabolite of nifedipine -> H2O + NADP+ + hydroxy metabolite of nifedipine  (endoplasmic reticulum)
   Genes: V3C99_014759 or V3C99_014761
   Evidence: PMID 3203042, 12814972, 3609112

163. NFDOHitr (MAR12972)
   hydroxy metabolite of nifedipine [endoplasmic reticulum] <-> hydroxy metabolite of nifedipine [cytosol]

164. lactonization of hydroxy metabolite of nifedipine in hepatocytes (MAR12797)
   H+ + hydroxy metabolite of nifedipine <-> H2O + lactone form of nifedipine  (cytosol)
   Evidence: PMID 3203042, 12814972, 3609112

165. exit of lactone form of nifedipine into portal vein (MAR12798)
   lactone form of nifedipine [cytosol] <-> lactone form of nifedipine [extracellular]
   Evidence: PMID 3203042

166. exit of hydroxy metabolite of nifedipine into portal vein (MAR12800)
   hydroxy metabolite of nifedipine [cytosol] <-> hydroxy metabolite of nifedipine [extracellular]
   Evidence: PMID 3203042

167. NFDACitr (MAR12999)
   acid metabolite of nifedipine [endoplasmic reticulum] <-> acid metabolite of nifedipine [cytosol]

168. exit of acid metabolite of nifedipine into portal vein (MAR12795)
   acid metabolite of nifedipine [cytosol] <-> acid metabolite of nifedipine [extracellular]
   Evidence: PMID 3203042

169. efflux of pitavastatin by BCRP from the enterocytes into lumen (MAR12811)
   ATP [cytosol] + H2O [cytosol] + pitavastatin [cytosol] -> ADP [cytosol] + H+ [cytosol] + Pi [cytosol] + pitavastatin [extracellular]
   Genes: V3C99_002790 or V3C99_008223 or V3C99_008229 or V3C99_008672 or V3C99_008675
   Note: https://link.springer.com/chapter/10.1007/978-1-4419-0840-7_2

170. efflux of pitavastatin from enterocytes into portal blood (MAR12819)
   pitavastatin [cytosol] <-> pitavastatin [extracellular]
   Evidence: PMID 17721009, 17657716, 17086094

171. efflux of pitavastatin-M3 into bile (MAR12816)
   ATP [cytosol] + H2O [cytosol] + pitavastatin-M3 [cytosol] -> ADP [cytosol] + H+ [cytosol] + Pi [cytosol] + pitavastatin-M3 [extracellular]
   Genes: V3C99_002790 or V3C99_008223 or V3C99_008229 or V3C99_008672 or V3C99_008675
   Note: https://link.springer.com/chapter/10.1007/978-1-4419-0840-7_2

172. efflux of rosuvastatin-5S-lactone into bile (MAR12831)
   ATP [cytosol] + H2O [cytosol] + rosuvastatin-5S-lactone [cytosol] -> ADP [cytosol] + H+ [cytosol] + Pi [cytosol] + rosuvastatin-5S-lactone [extracellular]
   Genes: V3C99_002790 or V3C99_008223 or V3C99_008229 or V3C99_008672 or V3C99_008675
   Note: https://link.springer.com/chapter/10.1007/978-1-4419-0840-7_2

173. conversion of lactone to open acid form of rosuvastatin (MAR12832)
   2 H2O + rosuvastatin-5S-lactone -> 2 H+ + rosuvastatin  (cytosol)
   Genes: V3C99_006366
   Evidence: PMID 14693307, 11256847, 22108655, 11950779, 15801541

174. efflux of rosuvastatin by BCRP from the enterocytes into lumen (MAR12828)
   ATP [cytosol] + H2O [cytosol] + rosuvastatin [cytosol] -> ADP [cytosol] + H+ [cytosol] + Pi [cytosol] + rosuvastatin [extracellular]
   Genes: V3C99_002790 or V3C99_008223 or V3C99_008229 or V3C99_008672 or V3C99_008675
   Note: https://link.springer.com/chapter/10.1007/978-1-4419-0840-7_2

175. exit of rosuvastatin into hepatic vein (MAR12834)
   rosuvastatin [cytosol] <-> rosuvastatin [extracellular]
   Evidence: PMID 11256847, 14693307

176. RSVitr (MAR13018)
   rosuvastatin [cytosol] <-> rosuvastatin [endoplasmic reticulum]

177. demethylation of rosuvastatin in hepatocytes (MAR12792)
   H+ + NADPH + O2 + 2 SAH + rosuvastatin -> H2O2 + NADP+ + 2 SAM + N-desmethyl-rosuvastatin  (endoplasmic reticulum)
   Genes: V3C99_015041 or V3C99_015153
   Evidence: PMID 14693307, 11256847, 22108655

178. NDERSVitr (MAR12970)
   N-desmethyl-rosuvastatin [cytosol] <-> N-desmethyl-rosuvastatin [endoplasmic reticulum]

179. glucuronidation of rosuvastatin in hepatocytes (MAR12829)
   2 UDP-glucuronate + rosuvastatin -> 2 UDP + rosuvastatin-glucuronide  (endoplasmic reticulum)
   Evidence: PMID 14693307, 11256847, 22108655

180. spontaneous conversion to rosuvastatin-5S-lactone in hepatocytes (MAR12830)
   rosuvastatin-glucuronide -> 2 glucuronate + rosuvastatin-5S-lactone  (endoplasmic reticulum)
   Evidence: PMID 14693307, 11256847, 22108655, 11950779, 15801541

181. RSVLACitr (MAR12981)
   rosuvastatin-5S-lactone [cytosol] <-> rosuvastatin-5S-lactone [endoplasmic reticulum]

182. beta-glucuronidase of rosuvastatin-glucuronide in hepatocytes (MAR12833)
   2 H2O + rosuvastatin-glucuronide -> 2 glucuronate + 2 H+ + rosuvastatin  (endoplasmic reticulum)
   Evidence: PMID 14693307, 11256847, 22108655, 11950779, 15801541

183. threo isomer formation of fluvastatin (MAR12854)
   fluvastatin -> threo-isomer of fluvastain  (cytosol)
   Evidence: PMID 8104114

184. exit of threo-isomer of fluvastain into hepatic vein for excretion in urine (MAR12855)
   threo-isomer of fluvastain [cytosol] <-> threo-isomer of fluvastain [extracellular]
   Evidence: PMID 8104114, 11368292

185. efflux of thiomethyl-sulphoxide-acetaminophen-glucuronide into hepatic vein (MAR12872)
   ATP [cytosol] + H2O [cytosol] + thiomethyl-sulphoxide-acetaminophen-glucuronide [cytosol] -> ADP [cytosol] + H+ [cytosol] + Pi [cytosol] + thiomethyl-sulphoxide-acetaminophen-glucuronide [extracellular]
   Evidence: PMID 1026559, 11215692

186. 3HPVSCOAitm (MAR12895)
   3'-S-hydroxy-pravastatin-CoA [mitochondria] <-> 3'-S-hydroxy-pravastatin-CoA [cytosol]

187. 3HPVSCOAitx (MAR12896)
   3'-S-hydroxy-pravastatin-CoA [cytosol] <-> 3'-S-hydroxy-pravastatin-CoA [peroxisome]

188. beta oxidation of 3-S-hydroxy-pravastatin-CoA to tetranor-CoA in hepatocytes, peroxisomes (MAR12372)
   2 CoA + FAD + 2 H2O + 2 NAD+ + 3'-S-hydroxy-pravastatin-CoA -> 2 acetyl-CoA + 2 FADH2 + 2 H+ + 2 NADH + 3'-S-hydroxy-pravastatin-tetranor-CoA  (peroxisome)
   Genes: V3C99_009513 or V3C99_009514 or V3C99_011642 or V3C99_013974
   Evidence: PMID 1680649

189. 3ISPVSitr (MAR12900)
   3-alpha-iso-pravastatin [endoplasmic reticulum] <-> 3-alpha-iso-pravastatin [cytosol]

190. efflux of 3-alpha-iso-pravastatin into bile (MAR12383)
   ATP [cytosol] + H2O [cytosol] + 3-alpha-iso-pravastatin [cytosol] -> ADP [cytosol] + H+ [cytosol] + Pi [cytosol] + 3-alpha-iso-pravastatin [extracellular]
   Genes: V3C99_002790 or V3C99_008223 or V3C99_008229 or V3C99_008672 or V3C99_008675 or V3C99_010198 or V3C99_017265
   Evidence: PMID 16714062, 17177112

191. 3-alpha-iso-pravastatin exit into portal blood (MAR12384)
   3-alpha-iso-pravastatin [cytosol] <-> 3-alpha-iso-pravastatin [extracellular]
   Evidence: PMID 11192473

192. 3OHACMPitr (MAR12902)
   3-hydroxy-acetaminophen [cytosol] <-> 3-hydroxy-acetaminophen [endoplasmic reticulum]

193. 5OHFVSGLUitr (MAR12911)
   5-hydroxy-fluvastatin-glucuronide [cytosol] <-> 5-hydroxy-fluvastatin-glucuronide [endoplasmic reticulum]

194. 6CSMVitr (MAR12914)
   6'-beta-carboxy-simvastatin-lactone form [cytosol] <-> 6'-beta-carboxy-simvastatin-lactone form [endoplasmic reticulum]

195. 6HMSMVitr (MAR12917)
   6'-beta-hydroxy-methyl-simvastatin-lactone form [cytosol] <-> 6'-beta-hydroxy-methyl-simvastatin-lactone form [endoplasmic reticulum]

196. 6OHFVSitr (MAR12921)
   6-hydroxy-fluvastatin [cytosol] <-> 6-hydroxy-fluvastatin [endoplasmic reticulum]

197. 6OHFVSGLUitr (MAR12922)
   6-hydroxy-fluvastatin-glucuronide [cytosol] <-> 6-hydroxy-fluvastatin-glucuronide [endoplasmic reticulum]

198. AM1ACCSitr (MAR12929)
   AM1Ac (cyclosporine) [cytosol] <-> AM1Ac (cyclosporine) [endoplasmic reticulum]

199. AM1CGLCitr (MAR12933)
   AM1c-glucuronide (cyclosporine) [cytosol] <-> AM1c-glucuronide (cyclosporine) [endoplasmic reticulum]

200. CRVSM31itr (MAR12942)
   cerivastatin-M31 [cytosol] <-> cerivastatin-M31 [endoplasmic reticulum]

201. DEOXFVSitx (MAR12944)
   deoxy-fluvastatin-dinor [cytosol] <-> deoxy-fluvastatin-dinor [peroxisome]

202. DESFVSitr (MAR12945)
   N-desisopropyl-fluvastatin [cytosol] <-> N-desisopropyl-fluvastatin [endoplasmic reticulum]

203. EPOXTACitr (MAR12947)
   31-O-Desmethyl,19-Hydroxy,37, 39-Epoxy-tacrolimus [cytosol] <-> 31-O-Desmethyl,19-Hydroxy,37, 39-Epoxy-tacrolimus [endoplasmic reticulum]

204. FVSitx (MAR12948)
   fluvastatin [cytosol] <-> fluvastatin [peroxisome]

205. formation of deoxy-fluvastatin-dinor (MAR12562)
   CoA + H2O + NAD+ + fluvastatin -> acetyl-CoA + H+ + H2O2 + NADH + deoxy-fluvastatin-dinor  (peroxisome)
   Genes: V3C99_009513 or V3C99_009514 or V3C99_011642 or V3C99_013974
   Evidence: PMID 9804052, 8104114

206. FVSTETitr (MAR12950)
   des-isopropyl-dihydro-fluvastatin-tetranor [cytosol] <-> des-isopropyl-dihydro-fluvastatin-tetranor [endoplasmic reticulum]

207. glucuronidation of des-isopropyl-dihydro-fluvastatin-tetranor (MAR12721)
   UDP-glucuronate + des-isopropyl-dihydro-fluvastatin-tetranor -> H+ + UDP + des-isopropyl-dihydro-fluvastatin-tetranor-glucuronide  (endoplasmic reticulum)
   Evidence: PMID 8104114

208. FVSTETGLUitr (MAR12951)
   des-isopropyl-dihydro-fluvastatin-tetranor-glucuronide [cytosol] <-> des-isopropyl-dihydro-fluvastatin-tetranor-glucuronide [endoplasmic reticulum]

209. GTACMPitr (MAR12954)
   glucuronide-thiomethyl-acetaminophen conjugate [cytosol] <-> glucuronide-thiomethyl-acetaminophen conjugate [endoplasmic reticulum]

210. PTVSTM3itr (MAR12978)
   pitavastatin-M3 [cytosol] <-> pitavastatin-M3 [endoplasmic reticulum]

211. TSACMGLUCitr (MAR12990)
   thiomethyl-sulphoxide-acetaminophen-glucuronide [cytosol] <-> thiomethyl-sulphoxide-acetaminophen-glucuronide [endoplasmic reticulum]

212. FVSCOAhc (MAR12994)
   ATP + CoA + fluvastatin -> AMP + PPi + fluvastatin-CoA form  (cytosol)

213. FVSCOAitx (MAR12949)
   fluvastatin-CoA form [cytosol] <-> fluvastatin-CoA form [peroxisome]

214. beta oxidation (4 cycles) & CYP oxidation of fluvastatin-CoA to des-isoproylpropionic-acid-fluvastatin-CoA in hepatocytes (MAR12808)
   4 CoA + 2 FAD + 2 H2O + 4 NAD+ + NADPH + fluvastatin-CoA form -> 4 acetyl-CoA + 2 FADH2 + 3 H+ + 4 NADH + NADP+ + des-isoproylpropionic-acid-fluvastatin-CoA  (peroxisome)
   Genes: V3C99_009513 or V3C99_009514 or V3C99_011642 or V3C99_013974 or V3C99_015041 or V3C99_015153
   Evidence: PMID 9804052, 8104114

215. PROFVSCOAitx (MAR12973)
   des-isoproylpropionic-acid-fluvastatin-CoA [peroxisome] <-> des-isoproylpropionic-acid-fluvastatin-CoA [cytosol]

216. thioesterase/ hydrolase for release of des-isoproylpropionic-acid-fluvastatin in hepatocytes (MAR12809)
   H2O + 2 SAM + des-isoproylpropionic-acid-fluvastatin-CoA -> CoA + 2 H+ + 2 SAH + des-isoproylpropionic-acid-fluvastatin  (cytosol)
   Evidence: PMID 9804052, 8104114

217. exit of des-isoproylpropionic-acid-fluvastatin into hepatic vein (MAR12810)
   des-isoproylpropionic-acid-fluvastatin [cytosol] <-> des-isoproylpropionic-acid-fluvastatin [extracellular]
   Evidence: PMID 8104114, 11368292

218. H2O2itr (MAR13002)
   H2O2 [endoplasmic reticulum] <-> H2O2 [cytosol]

219. UDPRIBc (MAR13003)
   H2O + NAD+ + UDP-glucuronate -> CO2 + NADH + udp-ribose  (cytosol)

220. PAPSitr (MAR13005)
   PAPS [endoplasmic reticulum] <-> PAPS [cytosol]

221. sulphation of acetaminophen in hepatocytes (MAR12468)
   PAPS + acetaminophen/paracetamol -> H+ + PAP + sulphate-conjugate-acetaminophen  (cytosol)
   Genes: V3C99_016452
   Evidence: PMID 2088871, 11535246, 9194521, 11215692

222. efflux of acetaminophen-sulphate into hepatic vein (MAR12850)
   ATP [cytosol] + H2O [cytosol] + sulphate-conjugate-acetaminophen [cytosol] -> ADP [cytosol] + H+ [cytosol] + Pi [cytosol] + sulphate-conjugate-acetaminophen [extracellular]
   Genes: V3C99_017265
   Evidence: PMID 17640958

223. conjugation of cyclosporine with sulphate for excretion in hepatocytes (MAR12552)
   PAPS + cyclosporine -> H+ + PAP + cyclosporine-sulphate  (cytosol)
   Evidence: PMID 8361996

224. efflux of cyclosporine-sulphate into bile (MAR12553)
   ATP [cytosol] + H2O [cytosol] + cyclosporine-sulphate [cytosol] -> ADP [cytosol] + H+ [cytosol] + Pi [cytosol] + cyclosporine-sulphate [extracellular]
   Evidence: PMID 8361996, 8595701, 3276417, 1788988
   Note: https://link.springer.com/chapter/10.1007/978-1-4419-0840-7_2

225. efflux of cyclosporine-sulphate into hepatic vein (MAR12554)
   cyclosporine-sulphate [cytosol] <-> cyclosporine-sulphate [extracellular]
   Evidence: PMID 8361996, 8595701, 3276417, 1788988
   Note: https://link.springer.com/chapter/10.1007/978-1-4419-0840-7_2

226. sulphation of thiomethyl-acetaminophen conjugate in hepatocytes (MAR12848)
   PAPS + thiomethyl-conjugate-acetaminophen -> H+ + PAP + sulphate-conjugate of thiomethyl-acetaminophen  (cytosol)
   Evidence: PMID 1026559

227. efflux of sulphate-thiomethyl-acetaminophen conjugate into hepatic vein (MAR12849)
   ATP [cytosol] + H2O [cytosol] + sulphate-conjugate of thiomethyl-acetaminophen [cytosol] -> ADP [cytosol] + H+ [cytosol] + Pi [cytosol] + sulphate-conjugate of thiomethyl-acetaminophen [extracellular]
   Evidence: PMID 1026559, 11215692

228. sulphation of thiomethyl-sulphoxide-conjugate of acetaminophen in hepatocytes (MAR12874)
   PAPS + thiomethyl-sulphoxide-conjugate-acetaminophen -> H+ + PAP + thiomethyl-sulphoxide-acetaminophen-sulphate  (cytosol)
   Evidence: PMID 1026559

229. efflux of thiomethyl-sulphoxide-acetaminophen-sulphate into hepatic vein (MAR12875)
   ATP [cytosol] + H2O [cytosol] + thiomethyl-sulphoxide-acetaminophen-sulphate [cytosol] -> ADP [cytosol] + H+ [cytosol] + Pi [cytosol] + thiomethyl-sulphoxide-acetaminophen-sulphate [extracellular]
   Evidence: PMID 1026559, 11215692

230. PTVSTitr (MAR13021)
   pitavastatin [cytosol] <-> pitavastatin [endoplasmic reticulum]

231. glucuronidation of pitavastatin in hepatocytes (MAR12812)
   2 UDP-glucuronate + pitavastatin -> 2 UDP + pitavastatin-glucuronide  (endoplasmic reticulum)
   Genes: V3C99_007540
   Evidence: PMID 12519692, 15801541, 11950779

232. spontaneous conversion of glucuronide to lactone form of pitavastatin in hepatocytes (MAR12813)
   pitavastatin-glucuronide -> 2 glucuronate + pitavastatin-lactone  (endoplasmic reticulum)
   Evidence: PMID 12519692, 15801541, 11950779

233. hydrolysis of latone to free acid form of pitavastatin in hepatocytes (MAR12818)
   2 H2O + pitavastatin-lactone -> 2 H+ + pitavastatin  (endoplasmic reticulum)
   Genes: V3C99_006366
   Evidence: PMID 12519692, 15801541, 11950779

234. oxidation of pitavastatin to pitavastatin-M13 in hepatocytes (MAR12815)
   H+ + NADPH + 2 O2 + pitavastatin -> H2O2 + NADP+ + pitavastatin-M13  (endoplasmic reticulum)
   Genes: V3C99_015041 or V3C99_015153
   Evidence: PMID 12519692, 10077432

235. PTVSTM13itr (MAR12975)
   pitavastatin-M13 [endoplasmic reticulum] <-> pitavastatin-M13 [cytosol]

236. PTVSTM13te (MAR12976)
   pitavastatin-M13 [cytosol] <-> pitavastatin-M13 [extracellular]

237. oxidation of pitavastatin to pitavastatin-M3 in hepatocytes (MAR12817)
   O2 + pitavastatin -> 2 H2O + pitavastatin-M3  (endoplasmic reticulum)
   Genes: V3C99_014759 or V3C99_014761
   Evidence: PMID 12519692, 10077432

238. PTVSTLACitr (MAR12974)
   pitavastatin-lactone [endoplasmic reticulum] <-> pitavastatin-lactone [cytosol]

239. exit of pravastatin-lactone into hepatic vein (MAR12814)
   pitavastatin-lactone [cytosol] <-> pitavastatin-lactone [extracellular]
   Evidence: PMID 12519692, 22356292

240. FVSitr (MAR13023)
   fluvastatin [cytosol] <-> fluvastatin [endoplasmic reticulum]

241. oxidation of fluvastatin to 5-hydroxy-fluvastatin in hepatocytes (MAR12414)
   H+ + NADPH + O2 + fluvastatin -> H2O + NADP+ + 5-hydroxy-fluvastatin  (endoplasmic reticulum)
   Genes: V3C99_014759 or V3C99_014761 or V3C99_015041 or V3C99_015153
   Evidence: PMID 10064574, 11368292, 8104114, 9804052

242. glucuronidation of 5-hydroxy-fluvastatin (MAR12412)
   UDP-glucuronate + 5-hydroxy-fluvastatin -> H+ + UDP + 5-hydroxy-fluvastatin-glucuronide  (endoplasmic reticulum)
   Evidence: PMID 8104114

243. glucuronidation of 6-hydroxy-fluvastatin (MAR12444)
   UDP-glucuronate + 5-hydroxy-fluvastatin -> H+ + UDP + 6-hydroxy-fluvastatin-glucuronide  (endoplasmic reticulum)
   Evidence: PMID 8104114

244. 5OHFVSitr (MAR12910)
   5-hydroxy-fluvastatin [endoplasmic reticulum] <-> 5-hydroxy-fluvastatin [cytosol]

245. efflux of 5-hydroxy-fluvastatin into bile for excretion into faeces (MAR12415)
   ATP [cytosol] + H2O [cytosol] + 5-hydroxy-fluvastatin [cytosol] -> ADP [cytosol] + H+ [cytosol] + Pi [cytosol] + 5-hydroxy-fluvastatin [extracellular]
   Evidence: PMID 16046661, 16026004, 11368292
   Note: ISBN:9780071769396

246. oxidation of fluvastatin to 6-hydroxy-fluvastatin in hepatocytes (MAR12446)
   H+ + NADPH + O2 + fluvastatin -> H2O + NADP+ + 6-hydroxy-fluvastatin  (endoplasmic reticulum)
   Genes: V3C99_015041 or V3C99_015153
   Evidence: PMID 10064574, 11368292, 8104114, 9804052

247. oxidation of fluvastatin to N-desisopropyl-fluvastatin in hepatocytes (MAR12564)
   4 H+ + NADPH + O2 + 3 SAH + fluvastatin -> H2O2 + NADP+ + 3 SAM + N-desisopropyl-fluvastatin  (endoplasmic reticulum)
   Genes: V3C99_015041 or V3C99_015153
   Evidence: PMID 10064574, 11368292, 8104114, 9804052

248. glucuronidation of fluvastatin (MAR12720)
   UDP-glucuronate + fluvastatin -> H+ + UDP + fluvstatin-glucuronide  (endoplasmic reticulum)
   Evidence: PMID 15801541, 11950779, 8104114

249. spontaneous conversion of glucuronide to trans-lactone-fluvastatin in hepatocytes (MAR12857)
   fluvstatin-glucuronide -> glucuronate + trans-lactone-fluvastatin  (endoplasmic reticulum)
   Evidence: PMID 15801541, 11950779, 8104114

250. hydrolysis of lactone to fluvastatin in hepatocytes (MAR12724)
   H2O + trans-lactone-fluvastatin -> fluvastatin  (endoplasmic reticulum)
   Evidence: PMID 15801541, 11950779, 8104114

251. TLACFVSitr (MAR12984)
   trans-lactone-fluvastatin [endoplasmic reticulum] <-> trans-lactone-fluvastatin [cytosol]

252. exit of trans-lactone-fluvastatin into hepatic vein for excretion in urine (MAR12858)
   trans-lactone-fluvastatin [cytosol] <-> trans-lactone-fluvastatin [extracellular]
   Evidence: PMID 8104114, 11368292

253. oxidation of tacrolimus in hepatocytes (MAR12308)
   H+ + NADPH + O2 + Tacrolimus -> H2O + NADP+ + 12-HT or M-VI, 12-hydroxy tacrolimus  (endoplasmic reticulum)
   Genes: V3C99_014759 or V3C99_014761
   Evidence: PMID 16501005, 12190331, 7536652, 1382896, 17965516

254. 12HTACRitr (MAR12876)
   12-HT or M-VI, 12-hydroxy tacrolimus [endoplasmic reticulum] <-> 12-HT or M-VI, 12-hydroxy tacrolimus [cytosol]

255. efflux of 12-hydroxy tacrolimus into intestinal lumen by ABC transporter (MAR12309)
   ATP [cytosol] + H2O [cytosol] + 12-HT or M-VI, 12-hydroxy tacrolimus [cytosol] -> ADP [cytosol] + H+ [cytosol] + Pi [cytosol] + 12-HT or M-VI, 12-hydroxy tacrolimus [extracellular]
   Evidence: PMID 12190331

256. exit of 12-hydroxy tacrolimus into portal blood (MAR12310)
   12-HT or M-VI, 12-hydroxy tacrolimus [cytosol] <-> 12-HT or M-VI, 12-hydroxy tacrolimus [extracellular]
   Evidence: PMID 12676880, 8732283

257. demethylation of 13-O-desmethyl-tacrolimus to 13,31-O-Didesmethyl-tacrolimus in hepatocytes (MAR12311)
   H+ + SAH + 13-O-desmethyl tacrolimus, 13-DMT or M-I -> SAM + 13,31-O-Didesmethyl-tacrolimus  (endoplasmic reticulum)
   Evidence: PMID 12190331, 7536652, 17965516

258. 13HTACRitr (MAR12877)
   13,31-O-Didesmethyl-tacrolimus [endoplasmic reticulum] <-> 13,31-O-Didesmethyl-tacrolimus [cytosol]

259. efflux of 13,31-O-Didesmethyl-tacrolimus into bile (MAR12313)
   ATP [cytosol] + H2O [cytosol] + 13,31-O-Didesmethyl-tacrolimus [cytosol] -> ADP [cytosol] + H+ [cytosol] + Pi [cytosol] + 13,31-O-Didesmethyl-tacrolimus [extracellular]
   Evidence: PMID 10348790, 17965516, 12190331, 7534100

260. exit of 13,31-O-Didesmethyl-tacrolimus into hepatic vein (MAR12314)
   13,31-O-Didesmethyl-tacrolimus [cytosol] -> 13,31-O-Didesmethyl-tacrolimus [extracellular]
   Evidence: PMID 10348790, 17965516, 12190331, 7534100

261. demethylation of 31-O-desmethyl-tacrolimus to 13,31-O-Didesmethyl-tacrolimus in hepatocytes (MAR12312)
   H+ + SAH + 31-DMT or M-II, 31-O-desmethyl tacrolimus -> SAM + 13,31-O-Didesmethyl-tacrolimus  (endoplasmic reticulum)
   Evidence: PMID 12190331, 7536652, 17965516

262. demthylation of tacrolimus to 13-O-desmethyl tacrolimus in hepatocytes (MAR12315)
   H+ + SAH + Tacrolimus -> SAM + 13-O-desmethyl tacrolimus, 13-DMT or M-I  (endoplasmic reticulum)
   Evidence: PMID 16501005, 12190331, 7536652, 1382896

263. demthylation of 13-O-desmethyl tacrolimus to 13,15-O-didesmethyl tacrolimus in hepatocytes (MAR12322)
   H+ + SAH + 13-O-desmethyl tacrolimus, 13-DMT or M-I -> SAM + 13,15-O-didesmethyl tacrolimus  (endoplasmic reticulum)
   Evidence: PMID 16501005, 12190331, 7536652, 1382896

264. 1513TACRitr (MAR12879)
   13,15-O-didesmethyl tacrolimus [endoplasmic reticulum] <-> 13,15-O-didesmethyl tacrolimus [cytosol]

265. efflux of 13,15-O-didesmethyl tacrolimus into intestinal lumen by ABC transporter (MAR12323)
   ATP [cytosol] + H2O [cytosol] + 13,15-O-didesmethyl tacrolimus [cytosol] -> ADP [cytosol] + H+ [cytosol] + Pi [cytosol] + 13,15-O-didesmethyl tacrolimus [extracellular]
   Evidence: PMID 12190331

266. exit of 13,15-O-didesmethyl tacrolimus into portal blood (MAR12324)
   13,15-O-didesmethyl tacrolimus [cytosol] <-> 13,15-O-didesmethyl tacrolimus [extracellular]
   Evidence: PMID 12676880, 8732283

267. 13DMTitr (MAR13007)
   13-O-desmethyl tacrolimus, 13-DMT or M-I [endoplasmic reticulum] <-> 13-O-desmethyl tacrolimus, 13-DMT or M-I [cytosol]

268. efflux of 13-O-desmethyl tacrolimus into intestinal lumen by ABC transporter (MAR12316)
   ATP [cytosol] + H2O [cytosol] + 13-O-desmethyl tacrolimus, 13-DMT or M-I [cytosol] -> ADP [cytosol] + H+ [cytosol] + Pi [cytosol] + 13-O-desmethyl tacrolimus, 13-DMT or M-I [extracellular]
   Evidence: PMID 12190331

269. exit of 13-O-desmethyl tacrolimus into portal blood (MAR12317)
   13-O-desmethyl tacrolimus, 13-DMT or M-I [cytosol] <-> 13-O-desmethyl tacrolimus, 13-DMT or M-I [extracellular]
   Evidence: PMID 12676880, 8732283

270. oxidation of 4-OH-midazolam to 1,4-Dihydroxy-midazolam in hepatocytes (MAR12318)
   H+ + NADPH + O2 + 4-OH-midazolam -> H2O + NADP+ + 1,4-Dihydroxy-midazolam  (endoplasmic reticulum)
   Genes: V3C99_014759 or V3C99_014761
   Evidence: PMID 8689807, 3196361, 8185679, 18256203, 17635335

271. 14HMDZitr (MAR12878)
   1,4-Dihydroxy-midazolam [endoplasmic reticulum] <-> 1,4-Dihydroxy-midazolam [cytosol]

272. efflux of 1,4-Dihydroxy-midazolam into hepatic vein (MAR12320)
   1,4-Dihydroxy-midazolam [cytosol] <-> 1,4-Dihydroxy-midazolam [extracellular]
   Evidence: PMID 18256203, 7199324

273. oxidation of 1-OH-midazolam to 1,4-Dihydroxy-midazolam in hepatocytes (MAR12319)
   H+ + NADPH + O2 + 1'-OH-midazolam -> H2O + NADP+ + 1,4-Dihydroxy-midazolam  (endoplasmic reticulum)
   Genes: V3C99_014759 or V3C99_014761
   Evidence: PMID 8689807, 3196361, 8185679, 18256203, 17635335

274. demthylation of 15-O-desmethyl tacrolimus to 13,15-O-didesmethyl tacrolimus in hepatocytes (MAR12321)
   H+ + SAH + 15-DMT or M-III, 15-O-desmethyl tacrolimus -> SAM + 13,15-O-didesmethyl tacrolimus  (endoplasmic reticulum)
   Evidence: PMID 12190331, 7536652, 17965516

275. demethylation of 15-O-desmethyl tacrolimus to 15, 31-O-Didesmethyl-tacrolimus in hepatocytes (MAR12325)
   H+ + SAH + 15-DMT or M-III, 15-O-desmethyl tacrolimus -> SAM + 15,31-O-Didesmethyl-tacrolimus  (endoplasmic reticulum)
   Evidence: PMID 12190331, 7536652, 17965516

276. 1531TACRitr (MAR12880)
   15,31-O-Didesmethyl-tacrolimus [endoplasmic reticulum] <-> 15,31-O-Didesmethyl-tacrolimus [cytosol]

277. efflux of 15, 31-O-Didesmethyl-tacrolimus into bile (MAR12326)
   ATP [cytosol] + H2O [cytosol] + 15,31-O-Didesmethyl-tacrolimus [cytosol] -> ADP [cytosol] + H+ [cytosol] + Pi [cytosol] + 15,31-O-Didesmethyl-tacrolimus [extracellular]
   Evidence: PMID 10348790, 17965516, 12190331, 7534100

278. exit of 15, 31-O-Didesmethyl-tacrolimus into hepatic vein (MAR12327)
   15,31-O-Didesmethyl-tacrolimus [cytosol] -> 15,31-O-Didesmethyl-tacrolimus [extracellular]
   Evidence: PMID 10348790, 17965516, 12190331, 7534100

279. demethylation of 31-O-desmethyl tacrolimus to 15, 31-O-Didesmethyl-tacrolimus in hepatocytes (MAR12328)
   H+ + SAH + 31-DMT or M-II, 31-O-desmethyl tacrolimus -> SAM + 15,31-O-Didesmethyl-tacrolimus  (endoplasmic reticulum)
   Evidence: PMID 12190331, 7536652, 17965516

280. demethylation of tacrolimus to 15-O-desmethyl tacrolimus in hepatocytes (MAR12329)
   H+ + SAH + Tacrolimus -> SAM + 15-DMT or M-III, 15-O-desmethyl tacrolimus  (endoplasmic reticulum)
   Evidence: PMID 16501005, 12190331, 7536652, 1382896

281. 15DMTitr (MAR13008)
   15-DMT or M-III, 15-O-desmethyl tacrolimus [endoplasmic reticulum] <-> 15-DMT or M-III, 15-O-desmethyl tacrolimus [cytosol]

282. efflux of 15-O-desmethyl tacrolimus into intestinal lumen by ABC transporter (MAR12330)
   ATP [cytosol] + H2O [cytosol] + 15-DMT or M-III, 15-O-desmethyl tacrolimus [cytosol] -> ADP [cytosol] + H+ [cytosol] + Pi [cytosol] + 15-DMT or M-III, 15-O-desmethyl tacrolimus [extracellular]
   Evidence: PMID 12190331

283. exit of 15-O-desmethyl tacrolimus into portal blood (MAR12331)
   15-DMT or M-III, 15-O-desmethyl tacrolimus [cytosol] <-> 15-DMT or M-III, 15-O-desmethyl tacrolimus [extracellular]
   Evidence: PMID 12676880, 8732283

284. glucuronidation of 1-OH-midazolam in enterocytes (MAR12335)
   UDP-glucuronate + 1'-OH-midazolam -> H+ + UDP + 1'-OH-midazolam-glucuronide  (endoplasmic reticulum)
   Genes: V3C99_007540
   Evidence: PMID 17998299

285. oxidation of midazolam to 1-OH-midazolam in hepatocytes (MAR12337)
   H+ + NADPH + O2 + Midazolam -> H2O + NADP+ + 1'-OH-midazolam  (endoplasmic reticulum)
   Genes: V3C99_014759 or V3C99_014761
   Evidence: PMID 8689807, 3196361, 8185679, 18256203, 17635335

286. 1OHMDZitr (MAR12997)
   1'-OH-midazolam [endoplasmic reticulum] <-> 1'-OH-midazolam [cytosol]

287. efflux of 1-OH-midazolam into portal blood (MAR12338)
   1'-OH-midazolam [cytosol] <-> 1'-OH-midazolam [extracellular]
   Evidence: PMID 17498391

288. conversion of 2-hydroxy-atorvastatin-acid to its lactone form in hepatocytes (MAR12339)
   ATP + 2-hydroxy-atorvastatin-acid / ortho-hydroxy-atorvastatin acid -> AMP + PPi + 2-hydroxy-atorvastatin-lactone / ortho-hydroxy-atorvastatin lactone  (cytosol)
   Evidence: PMID 11038166, 14531725, 11950779

289. conversion of 2-hydroxy-atorvastatin-lactone to its acid form in hepatocytes (MAR12343)
   H2O + 2-hydroxy-atorvastatin-lactone / ortho-hydroxy-atorvastatin lactone -> H+ + 2-hydroxy-atorvastatin-acid / ortho-hydroxy-atorvastatin acid  (cytosol)
   Genes: V3C99_006366
   Evidence: PMID 11038166, 14531725, 11950779

290. efflux of 2-hydroxy-atorvastatin-acid into bile (MAR12344)
   ATP [cytosol] + H2O [cytosol] + 2-hydroxy-atorvastatin-acid / ortho-hydroxy-atorvastatin acid [cytosol] -> ADP [cytosol] + H+ [cytosol] + Pi [cytosol] + 2-hydroxy-atorvastatin-acid / ortho-hydroxy-atorvastatin acid [extracellular]
   Genes: V3C99_006669 or V3C99_010198 or V3C99_017265
   Evidence: PMID 17470524, 16258024

291. efflux of 2-hydroxy-atorvastatin-acid into portal blood (MAR12345)
   2-hydroxy-atorvastatin-acid / ortho-hydroxy-atorvastatin acid [cytosol] <-> 2-hydroxy-atorvastatin-acid / ortho-hydroxy-atorvastatin acid [extracellular]
   Evidence: PMID 14531725, 9804052, 12036392, 18720283

292. 2HATVACIDitr (MAR13026)
   2-hydroxy-atorvastatin-acid / ortho-hydroxy-atorvastatin acid [endoplasmic reticulum] <-> 2-hydroxy-atorvastatin-acid / ortho-hydroxy-atorvastatin acid [cytosol]